A KEGG organism pathway
Organism: Aeromonas schubertii (Prokaryotes > Bacteria > other Gammaproteobacteria > Aeromonas)
The steps and any description are KEGG's general ones. This genome's genes are matched to them by orthology.
Only part of this genome's gene assignments is listed here.

[Reaction sequence 1]
(1) Phosphatidate => CDP-diacylglycerol. CTP + Phosphatidate <=> Diphosphate + CDP-diacylglycerol (R01799, EC 2.7.7.41). Catalysed by phosphatidate cytidylyltransferase: cdsA (WL1483_3579).
(2) CDP-diacylglycerol => Phosphatidylserine. CDP-diacylglycerol + L-Serine <=> CMP + Phosphatidylserine (R01800, EC 2.7.8.8). Catalysed by CDP-diacylglycerol---serine O-phosphatidyltransferase: pssA (WL1483_1168).
(3) Phosphatidylserine => Phosphatidylethanolamine. Phosphatidylserine <=> Phosphatidylethanolamine + CO2 (R02055, EC 4.1.1.65). Catalysed by phosphatidylserine decarboxylase: psd (WL1483_10), WL1483_3595.

[Further reactions]
1,2-Diacyl-sn-glycerol => Phosphatidate. ATP + 1,2-Diacyl-sn-glycerol <=> ADP + Phosphatidate (R02240, EC 2.7.1.107). Catalysed by diacylglycerol kinase (ATP): dgkA (WL1483_3957).
sn-Glycero-3-phosphocholine => sn-Glycerol 3-phosphate + Choline. sn-Glycero-3-phosphocholine + H2O <=> Choline + sn-Glycerol 3-phosphate (R01030, EC 3.1.4.46). Catalysed by glycerophosphoryl diester phosphodiesterase: glpQ (WL1483_146), WL1483_3444.
sn-Glycerol 3-phosphate <=> Glycerone phosphate. sn-Glycerol 3-phosphate + NAD+ <=> Glycerone phosphate + NADH + H+ (R00842, EC 1.1.1.94). Catalysed by glycerol-3-phosphate dehydrogenase (NAD(P)+): gpsA (WL1483_1610).
1-Acyl-sn-glycerol 3-phosphate => Phosphatidate. Phosphatidate + CoA <=> 1-Acyl-sn-glycerol 3-phosphate + Acyl-CoA (R02241, EC 2.3.1.51). Catalysed by 1-acyl-sn-glycerol-3-phosphate acyltransferase: plsC (WL1483_2195).
sn-Glycerol 3-phosphate <=> Glycerone phosphate. sn-Glycerol 3-phosphate + NADP+ <=> Glycerone phosphate + NADPH + H+ (R00844, EC 1.1.1.94). Catalysed by glycerol-3-phosphate dehydrogenase (NAD(P)+): gpsA.
sn-Glycerol 3-phosphate <=> Glycerone phosphate. sn-Glycerol 3-phosphate + FAD <=> Glycerone phosphate + FADH2 (R00848, EC 1.1.5.3). Catalysed by glycerol-3-phosphate dehydrogenase: glpD (WL1483_1750), glpA (WL1483_1911); glycerol-3-phosphate dehydrogenase subunit B: glpB (WL1483_2275); glycerol-3-phosphate dehydrogenase subunit C: glpC (WL1483_2885).
sn-Glycerol 3-phosphate => 1-Acyl-sn-glycerol 3-phosphate. sn-Glycerol 3-phosphate + Acyl-CoA <=> 1-Acyl-sn-glycerol 3-phosphate + CoA (R00851, EC 2.3.1.15). Catalysed by glycerol-3-phosphate O-acyltransferase: plsB (WL1483_883).
sn-Glycerol 3-phosphate => 1-Acyl-sn-glycerol 3-phosphate. Acyl phosphate + sn-Glycerol 3-phosphate <=> 1-Acyl-sn-glycerol 3-phosphate + Orthophosphate (R12241, EC 2.3.1.275). Catalysed by acyl phosphate:glycerol-3-phosphate acyltransferase: plsY (WL1483_2450).
sn-Glycero-3-phosphoethanolamine => Ethanolamine + sn-Glycerol 3-phosphate. sn-Glycero-3-phosphoethanolamine + H2O <=> Ethanolamine + sn-Glycerol 3-phosphate (R01470, EC 3.1.4.46). Catalysed by glycerophosphoryl diester phosphodiesterase: glpQ, WL1483_3444.
CDP-diacylglycerol => Phosphatidylglycerophosphate. CDP-diacylglycerol + sn-Glycerol 3-phosphate <=> CMP + Phosphatidylglycerophosphate (R01801, EC 2.7.8.5). Catalysed by CDP-diacylglycerol---glycerol-3-phosphate 3-phosphatidyltransferase: pgsA (WL1483_2222).
Phosphatidylglycerophosphate => Phosphatidylglycerol. Phosphatidylglycerophosphate + H2O <=> Phosphatidylglycerol + Orthophosphate (R02029, EC 3.1.3.27). Catalysed by phosphatidylglycerophosphatase A: pgpA (WL1483_3316); phosphatidylglycerophosphatase B: WL1483_1657.
Phosphatidylglycerol => Cardiolipin. 2 Phosphatidylglycerol <=> Cardiolipin + Glycerol (R07390, EC 2.7.8.-). Catalysed by cardiolipin synthase A/B: clsA (WL1483_4069).

[Other genes on the map]
pldB (WL1483_1219): Lysophospholipase L2 [K01048; EC 3.1.1.5]

The pathway described above: Glycerophospholipid metabolism - Aeromonas schubertii
KEGG pathway asr00564
Class: Metabolism > Lipid metabolism

[Modules complete in this genome]
Phosphatidylethanolamine (PE) biosynthesis, PA => PS => PE (M00093)
